One subsystem of Gut microbiome atlas model msp_1023, a genome-scale metabolic model of unclassified Candidatus Gastranaerophilales (metagenomic species pangenome msp_1023): 3 reactions.
The model file names no subsystems; reactions are grouped by the subsystem or pathway that their identifiers have in BiGG, VMH, KEGG or MetaCyc, so a group may be only a fragment of its pathway.

reaction | equation | compartment | EC | gene rule | PMID
rxn07679 | H2O + trans-2-Enoyl-OPC8-CoA → 3-Hydroxy-OPC8-CoA | cytosol | 4.2.1.17, 4.2.1.74 | - | -
rxn07683 | H2O + trans-2-Enoyl-OPC6-CoA → 3-Hydroxy-OPC6-CoA | cytosol | 4.2.1.17, 4.2.1.74 | - | -
rxn07687 | H2O + trans-2-Enoyl-OPC4-CoA → 3-Hydroxy-OPC4-CoA | cytosol | 4.2.1.17, 4.2.1.74 | - | -

Subsystem: alpha-Linolenic acid metabolism